EMBL GEMs Pseudomonas indica NBRC 103045: Transport, Inner Membrane
Organism: Pseudomonas indica NBRC 103045
152 reactions and 119 genes.
The model file names no subsystems; reactions are grouped by the subsystem or pathway that their identifiers have in BiGG, VMH, KEGG or MetaCyc, so a group may be only a fragment of its pathway.

reaction | equation | compartment | EC | gene rule | PMID
1,2 diacylglycerol transport via flipping (periplasm to cytoplasm, n-C16:1) | 1,2-Diacyl-sn-glycerol (dihexadec-9-enoyl, n-C16:1) [periplasm] -> 1,2-Diacyl-sn-glycerol (dihexadec-9-enoyl, n-C16:1) [cytosol] | several | - | - | -
1,2 diacylglycerol transport via flipping (periplasm to cytoplasm, n-C18:1) | 1,2-Diacyl-sn-glycerol (dioctadec-11-enoyl, n-C18:1) [periplasm] -> 1,2-Diacyl-sn-glycerol (dioctadec-11-enoyl, n-C18:1) [cytosol] | several | - | - | -
1,4-alpha-D-glucan transport via ABC system (periplasm) | ATP [cytosol] + H2O [cytosol] + 1,4-alpha-D-glucan [periplasm] -> 1,4-alpha-D-glucan [cytosol] + ADP [cytosol] + H+ [cytosol] + Phosphate [cytosol] | several | - | WP_084338307.1 and WP_084338315.1 and WP_084338317.1 and WP_084338319.1 | -
2-Acyl-sn-glycero-3-phosphoethanolamine (n-C14:0) transporter via facilitated diffusion (periplasm) | 2-Acyl-sn-glycero-3-phosphoethanolamine (n-C14:0) [periplasm] -> 2-Acyl-sn-glycero-3-phosphoethanolamine (n-C14:0) [cytosol] | several | - | - | -
2-Acyl-sn-glycero-3-phosphoethanolamine (n-C14:1) transporter via facilitated diffusion (periplasm) | 2-Acyl-sn-glycero-3-phosphoethanolamine (n-C14:1) [periplasm] -> 2-Acyl-sn-glycero-3-phosphoethanolamine (n-C14:1) [cytosol] | several | - | - | -
2-Acyl-sn-glycero-3-phosphoethanolamine (n-C16:0) transporter via facilitated diffusion (periplasm) | 2-Acyl-sn-glycero-3-phosphoethanolamine (n-C16:0) [periplasm] -> 2-Acyl-sn-glycero-3-phosphoethanolamine (n-C16:0) [cytosol] | several | - | - | -
2-Acyl-sn-glycero-3-phosphoethanolamine (n-C18:0) transporter via facilitated diffusion (periplasm) | 2-Acyl-sn-glycero-3-phosphoethanolamine (n-C18:0) [periplasm] -> 2-Acyl-sn-glycero-3-phosphoethanolamine (n-C18:0) [cytosol] | several | - | - | -
3,4DHBZ1t LPAREN pp RPAREN | H+ [periplasm] + 3,4-Dihydroxybenzoate [periplasm] <-> H+ [cytosol] + 3,4-Dihydroxybenzoate [cytosol] | several | - | WP_084337757.1 | -
DHCINM transport via diffusion   periplasm | 3,4-Dihydroxy-trans-cinnamate [periplasm] <-> 3,4-Dihydroxy-trans-cinnamate [cytosol] | several | - | - | -
H+/Isovalerate symport (periplasm) | H+ [periplasm] + 3-Methylbutanoic acid [periplasm] -> H+ [cytosol] + 3-Methylbutanoic acid [cytosol] | several | - | WP_084336048.1 | -
Na+/Isovalerate symport (periplasm) | Sodium [periplasm] + 3-Methylbutanoic acid [periplasm] -> Sodium [cytosol] + 3-Methylbutanoic acid [cytosol] | several | - | WP_084336048.1 | -
4 hydroxyphenylacetate transport in via proton symport periplasm | H+ [periplasm] + 4-Hydroxyphenylacetate [periplasm] -> H+ [cytosol] + 4-Hydroxyphenylacetate [cytosol] | several | - | WP_084334842.1 | -
4-hydroxy-L-threonine transport | H+ [periplasm] + 4-Hydroxy-L-threonine [periplasm] <-> 4-Hydroxy-L-threonine [cytosol] + H+ [cytosol] | several | - | - | -
5-Dehydro-D-gluconate transport via proton symport, reversible (periplasm) | 5-Dehydro-D-gluconate [periplasm] + H+ [periplasm] <-> 5-Dehydro-D-gluconate [cytosol] + H+ [cytosol] | several | - | WP_084339328.1 | -
Acetoacetate transport via proton symport  (periplasm) | Acetoacetate [periplasm] + H+ [periplasm] <-> Acetoacetate [cytosol] + H+ [cytosol] | several | - | WP_084338403.1 | -
Cisaconitate transport periplasm | Cis-Aconitate [periplasm] -> Cis-Aconitate [cytosol] | several | - | - | -
Acetate reversible transport via proton symport (periplasm) | Acetate [periplasm] + H+ [periplasm] <-> Acetate [cytosol] + H+ [cytosol] | several | - | WP_084336048.1 | -
Na+/Acetate symport (periplasm) | Acetate [periplasm] + Sodium [periplasm] <-> Acetate [cytosol] + Sodium [cytosol] | several | - | WP_084336048.1 or WP_084338757.1 | -
Adenine transport via proton symport (reversible) (periplasm) | Adenine [periplasm] + H+ [periplasm] <-> Adenine [cytosol] + H+ [cytosol] | several | - | WP_084334441.1 or WP_084335560.1 or WP_084338290.1 | -
2-oxoglutarate reversible transport via symport (periplasm) | 2-Oxoglutarate [periplasm] + H+ [periplasm] <-> 2-Oxoglutarate [cytosol] + H+ [cytosol] | several | - | WP_084339233.1 | -
D-alanyl-D-alanine (DalaDala) transport via ABC system (periplasm) | ATP [cytosol] + H2O [cytosol] + D-Alanyl-D-alanine [periplasm] -> ADP [cytosol] + D-Alanyl-D-alanine [cytosol] + H+ [cytosol] + Phosphate [cytosol] | several | - | WP_084336496.1 and WP_084336497.1 and WP_084336498.1 and WP_084336499.1 and WP_084336507.1 | -
L-alanine transport in via sodium symport (periplasm) | L-Alanine [periplasm] + Sodium [periplasm] -> L-Alanine [cytosol] + Sodium [cytosol] | several | - | WP_084336999.1 | -
Allantoin transport in via proton symport (periplasm) | Allantoin [periplasm] + H+ [periplasm] <-> Allantoin [cytosol] + H+ [cytosol] | several | - | WP_084339645.1 | -
L-aspartate transport via ABC system (periplasm) | ATP [cytosol] + H2O [cytosol] + L-Aspartate [periplasm] -> ADP [cytosol] + L-Aspartate [cytosol] + H+ [cytosol] + Phosphate [cytosol] | several | 3.6.3.21 | WP_084335667.1 and WP_084335668.1 and WP_084335669.1 and WP_084335670.1 | -
L-aspartate transport in via proton symport (periplasm) | L-Aspartate [periplasm] + H+ [periplasm] -> L-Aspartate [cytosol] + H+ [cytosol] | several | - | WP_084339467.1 | -
Butanol transport via proton symport (periplasm) | H+ [periplasm] + Butanol [periplasm] <-> H+ [cytosol] + Butanol [cytosol] | several | - | - | -
Butyrate transport via proton symport, reversible (periplasm) | Butyrate (n-C4:0) [periplasm] + H+ [periplasm] <-> Butyrate (n-C4:0) [cytosol] + H+ [cytosol] | several | - | WP_084336048.1 or WP_084338403.1 | -
Butyrate transport via sodium symport (periplasm) | Butyrate (n-C4:0) [periplasm] + Sodium [periplasm] -> Butyrate (n-C4:0) [cytosol] + Sodium [cytosol] | several | - | WP_084336048.1 | -
Benzaldehyde transport in via proton symport (periplasm) | H+ [periplasm] + Benzaldehyde [periplasm] -> H+ [cytosol] + Benzaldehyde [cytosol] | several | - | - | -
Benzoate transport in via proton symport (periplasm) | H+ [periplasm] + Benzoate [periplasm] -> H+ [cytosol] + Benzoate [cytosol] | several | - | - | -
Calcium transport via ABC system (periplasm) | ATP [cytosol] + H2O [cytosol] + Calcium [periplasm] -> ADP [cytosol] + Calcium [cytosol] + H+ [cytosol] + Phosphate [cytosol] | several | 3.6.3.8 | WP_084333770.1 | -
L-Cysteinylglycine (Cys-Gly) transport via ABC system (periplasm) | ATP [cytosol] + H2O [cytosol] + Cys-Gly [periplasm] -> ADP [cytosol] + Cys-Gly [cytosol] + H+ [cytosol] + Phosphate [cytosol] | several | - | WP_084336496.1 and WP_084336497.1 and WP_084336498.1 and WP_084336499.1 and WP_084336507.1 | -
Choline transport via proton symport (periplasm) | Choline [periplasm] + H+ [periplasm] -> Choline [cytosol] + H+ [cytosol] | several | - | WP_084333149.1 or WP_084333594.1 | -
CITt kt | Citrate [periplasm] + H+ [periplasm] -> Citrate [cytosol] + H+ [cytosol] | several | - | - | -
CO2 transporter via diffusion (periplasm) | CO2 [periplasm] <-> CO2 [cytosol] | several | - | none (spontaneous) | -
Conyferyl alcohol transport via diffusion   periplasm | Coniferol [periplasm] <-> Coniferol [cytosol] | several | - | - | -
D-carnitine transport via ABC system (periplasm) | ATP [cytosol] + H2O [cytosol] + D-Carnitine [periplasm] -> ADP [cytosol] + D-Carnitine [cytosol] + H+ [cytosol] + Phosphate [cytosol] | several | - | WP_084332987.1 and WP_084332989.1 and WP_084332997.1 | -
D-carnitine outward transport (H+ antiport) | D-Carnitine [periplasm] + H+ [periplasm] <-> D-Carnitine [cytosol] + H+ [cytosol] | several | - | - | -
D-alanine transport in via proton symport (periplasm) | D-Alanine [periplasm] + H+ [periplasm] -> D-Alanine [cytosol] + H+ [cytosol] | several | - | - | -
Ethanesulfonate transport via ABC system (periplasm) | ATP [cytosol] + H2O [cytosol] + Ethanesulfonate [periplasm] -> ADP [cytosol] + Ethanesulfonate [cytosol] + H+ [cytosol] + Phosphate [cytosol] | several | - | (WP_084336450.1 and WP_084336452.1 and WP_084339721.1) or (WP_084339720.1 and WP_084339721.1 and WP_084339748.1) | -
Ethanol reversible transport via diffusion (periplasm) | Ethanol [periplasm] <-> Ethanol [cytosol] | several | - | none (spontaneous) | -
Fatty-acid--CoA ligase (isobutanoate transport via vectoral Co-A coupling) | ATP [cytosol] + CoA [cytosol] + H+ [periplasm] + Isobutyrate [periplasm] -> AMP [cytosol] + H+ [cytosol] + Diphosphate [cytosol] + Isobutyryl-CoA [cytosol] | several | - | - | -
Iron (II) transport via ABC system (GTP) (periplasm) | GTP [cytosol] + H2O [cytosol] + Fe2+ [periplasm] -> Fe2+ [cytosol] + GDP [cytosol] + H+ [cytosol] + Phosphate [cytosol] | several | - | WP_084332806.1 | -
Iron (III) transport via ABC system (GTP) (periplasm) | GTP [cytosol] + H2O [cytosol] + Fe3+ [periplasm] -> Fe3+ [cytosol] + GDP [cytosol] + H+ [cytosol] + Phosphate [cytosol] | several | - | WP_084332806.1 | -
Enterochelin transport (secretion) | Enterochelin [cytosol] + H+ [periplasm] -> H+ [cytosol] + Enterochelin [periplasm] | several | - | WP_084337537.1 | -
D-galacturonate transport via proton symport, reversible (periplasm) | D-Galacturonate [periplasm] + H+ [periplasm] <-> D-Galacturonate [cytosol] + H+ [cytosol] | several | - | WP_084334190.1 | -
D-glucose transport via ABC system (periplasm) | ATP [cytosol] + H2O [cytosol] + D-Glucose [periplasm] -> ADP [cytosol] + D-Glucose [cytosol] + H+ [cytosol] + Phosphate [cytosol] | several | 3.6.3.17 | WP_084334360.1 and WP_084334362.1 and WP_084334364.1 and WP_084334366.1 | -
D-gluconate transport via proton symport, reversible (periplasm) | D-Gluconate [periplasm] + H+ [periplasm] <-> D-Gluconate [cytosol] + H+ [cytosol] | several | - | WP_084339328.1 | -
D-glucuronate transport via proton symport, reversible (periplasm) | D-Glucuronate [periplasm] + H+ [periplasm] <-> D-Glucuronate [cytosol] + H+ [cytosol] | several | - | WP_084334190.1 | -
L-glutamate transport via ABC system (periplasm) | ATP [cytosol] + H2O [cytosol] + L-Glutamate [periplasm] -> ADP [cytosol] + L-Glutamate [cytosol] + H+ [cytosol] + Phosphate [cytosol] | several | 3.6.3.21 | WP_084335667.1 and WP_084335668.1 and WP_084335669.1 and WP_084335670.1 | -
L-glutamate transport via proton symport, reversible (periplasm) | L-Glutamate [periplasm] + H+ [periplasm] <-> L-Glutamate [cytosol] + H+ [cytosol] | several | - | WP_084339467.1 | -
Glycine betaine transport via ABC system (periplasm) | ATP [cytosol] + H2O [cytosol] + Glycine betaine [periplasm] -> ADP [cytosol] + Glycine betaine [cytosol] + H+ [cytosol] + Phosphate [cytosol] | several | - | WP_084336094.1 and WP_084336095.1 and WP_084336124.1 | -
Glycerol-3-phosphate : phosphate antiporter (periplasm) | Phosphate [cytosol] + Glycerol 3-phosphate [periplasm] -> Glycerol 3-phosphate [cytosol] + Phosphate [periplasm] | several | - | - | -
Glycolate transport via proton symport, reversible (periplasm) | Glycolate [periplasm] + H+ [periplasm] <-> Glycolate [cytosol] + H+ [cytosol] | several | - | WP_084333523.1 or WP_084338050.1 | -
Glycolate transport via sodium symport (periplasm) | Glycolate [periplasm] + Sodium [periplasm] -> Glycolate [cytosol] + Sodium [cytosol] | several | - | WP_084338757.1 | -
Glycerol transport via channel (periplasm) | Glycerol [cytosol] <-> Glycerol [periplasm] | several | - | none (spontaneous) | -
Glycine transport in via sodium symport (periplasm) | Glycine [periplasm] + Sodium [periplasm] -> Glycine [cytosol] + Sodium [cytosol] | several | - | WP_084336999.1 | -
Glutathione export via ABC system (cytoplasm to periplasm) | ATP [cytosol] + Reduced glutathione [cytosol] + H2O [cytosol] -> ADP [cytosol] + H+ [cytosol] + Phosphate [cytosol] + Reduced glutathione [periplasm] | several | - | WP_084336132.1 | -
Guanine transport in via proton symport (periplasm) | Guanine [periplasm] + H+ [periplasm] -> Guanine [cytosol] + H+ [cytosol] | several | - | WP_084334441.1 | -
Guanine transport via diffusion (periplasm) | Guanine [periplasm] <-> Guanine [cytosol] | several | - | WP_084334441.1 | -
H2O transport via diffusion (periplasm) | H2O [periplasm] <-> H2O [cytosol] | several | - | none (spontaneous) | -
Hexanoate transport via proton symport, reversible (periplasm) | H+ [periplasm] + Hexanoate (n-C6:0) [periplasm] <-> H+ [cytosol] + Hexanoate (n-C6:0) [cytosol] | several | - | WP_084338403.1 | -
L-histidine transport via ABC system (periplasm) | ATP [cytosol] + H2O [cytosol] + L-Histidine [periplasm] -> ADP [cytosol] + H+ [cytosol] + L-Histidine [cytosol] + Phosphate [cytosol] | several | 3.6.3.21 | (WP_084333444.1 and WP_084338878.1) or (WP_084335667.1 and WP_084335668.1 and WP_084335669.1 and WP_084335670.1) | -
ICITt kt | H+ [periplasm] + Isocitrate [periplasm] <-> H+ [cytosol] + Isocitrate [cytosol] | several | - | - | -
L-idonate transport via proton symport, reversible (periplasm) | H+ [periplasm] + L-Idonate [periplasm] <-> H+ [cytosol] + L-Idonate [cytosol] | several | 3.6.3 | WP_084339328.1 | -
L-isoleucine transport via ABC system (periplasm) | ATP [cytosol] + H2O [cytosol] + L-Isoleucine [periplasm] -> ADP [cytosol] + H+ [cytosol] + L-Isoleucine [cytosol] + Phosphate [cytosol] | several | - | (WP_084335667.1 and WP_084335668.1 and WP_084335669.1 and WP_084335670.1) or (WP_084334201.1 and WP_084334203.1 and WP_084334205.1 and WP_084334207.1 and WP_084334209.1) or (WP_084338732.1 and WP_084338734.1 and WP_084338736.1 and WP_084338738.1 and WP_084338739.1) | -
L-isoleucine reversible transport via proton symport (periplasm) | H+ [periplasm] + L-Isoleucine [periplasm] <-> H+ [cytosol] + L-Isoleucine [cytosol] | several | - | WP_084333823.1 | -
Isethionate transport via ABC system (periplasm) | ATP [cytosol] + H2O [cytosol] + Isethionic acid [periplasm] -> ADP [cytosol] + H+ [cytosol] + Isethionic acid [cytosol] + Phosphate [cytosol] | several | - | (WP_084336450.1 and WP_084336451.1 and WP_084336452.1) or (WP_084336450.1 and WP_084336452.1 and WP_084339721.1) or (WP_084339720.1 and WP_084339721.1 and WP_084339748.1) | -
L-leucine transport via ABC system (periplasm) | ATP [cytosol] + H2O [cytosol] + L-Leucine [periplasm] -> ADP [cytosol] + H+ [cytosol] + L-Leucine [cytosol] + Phosphate [cytosol] | several | - | (WP_084335667.1 and WP_084335668.1 and WP_084335669.1 and WP_084335670.1) or (WP_084334201.1 and WP_084334203.1 and WP_084334205.1 and WP_084334207.1 and WP_084334209.1) or (WP_084338732.1 and WP_084338734.1 and WP_084338736.1 and WP_084338738.1 and WP_084338739.1) | -
L-leucine reversible transport via proton symport (periplasm) | H+ [periplasm] + L-Leucine [periplasm] <-> H+ [cytosol] + L-Leucine [cytosol] | several | - | WP_084333823.1 | -
L-lactate reversible transport via proton symport (periplasm) | H+ [periplasm] + L-Lactate [periplasm] <-> H+ [cytosol] + L-Lactate [cytosol] | several | - | WP_084333523.1 or WP_084338050.1 | -
Maltose transport via ABC system (periplasm) | ATP [cytosol] + H2O [cytosol] + Maltose [periplasm] -> ADP [cytosol] + H+ [cytosol] + Maltose [cytosol] + Phosphate [cytosol] | several | 3.6.3.19 | WP_084338307.1 and WP_084338315.1 and WP_084338317.1 and WP_084338319.1 | -
Maltohexaose transport via ABC system (periplasm) | ATP [cytosol] + H2O [cytosol] + Maltohexaose [periplasm] -> ADP [cytosol] + H+ [cytosol] + Maltohexaose [cytosol] + Phosphate [cytosol] | several | - | WP_084338307.1 and WP_084338315.1 and WP_084338317.1 and WP_084338319.1 | -
Maltopentaose transport via ABC system (periplasm) | ATP [cytosol] + H2O [cytosol] + Maltopentaose [periplasm] -> ADP [cytosol] + H+ [cytosol] + Maltopentaose [cytosol] + Phosphate [cytosol] | several | - | WP_084338307.1 and WP_084338315.1 and WP_084338317.1 and WP_084338319.1 | -
Maltotriose transport via ABC system (periplasm) | ATP [cytosol] + H2O [cytosol] + Maltotriose [periplasm] -> ADP [cytosol] + H+ [cytosol] + Maltotriose [cytosol] + Phosphate [cytosol] | several | 3.6.3 | WP_084338307.1 and WP_084338315.1 and WP_084338317.1 and WP_084338319.1 | -
Maltotetraose transport via ABC system (periplasm) | ATP [cytosol] + H2O [cytosol] + Maltotetraose [periplasm] -> ADP [cytosol] + H+ [cytosol] + Maltotetraose [cytosol] + Phosphate [cytosol] | several | 3.6.3 | WP_084338307.1 and WP_084338315.1 and WP_084338317.1 and WP_084338319.1 | -
Melibiose transport in via antiport (periplasm) | Melibiose [cytosol] + H+ [periplasm] -> H+ [cytosol] + Melibiose [periplasm] | several | - | WP_084336015.1 | -
Methanol reversible transport via diffusion (periplasm) | Methanol [periplasm] <-> Methanol [cytosol] | several | - | none (spontaneous) | -
L-methionine transport via ABC system (periplasm) | ATP [cytosol] + H2O [cytosol] + L-Methionine [periplasm] -> ADP [cytosol] + H+ [cytosol] + L-Methionine [cytosol] + Phosphate [cytosol] | several | - | (WP_084338539.1 and WP_084339713.1) or (WP_084338535.1 and WP_084338539.1 and WP_084339713.1) or (WP_084335667.1 and WP_084335668.1 and WP_084335669.1 and WP_084335670.1) | -
Methanesulfonate transport via ABC system (periplasm) | ATP [cytosol] + H2O [cytosol] + Methanesulfonate [periplasm] -> ADP [cytosol] + H+ [cytosol] + Methanesulfonate [cytosol] + Phosphate [cytosol] | several | - | (WP_084336450.1 and WP_084336452.1 and WP_084339721.1) or (WP_084339720.1 and WP_084339721.1 and WP_084339748.1) | -
Ammonium transport out via K+ antiport (periplasm) | Potassium [cytosol] + Ammonium [periplasm] -> Ammonium [cytosol] + Potassium [periplasm] | several | - | WP_084334083.1 | -
Nitrate transport via ABC system (periplasm) | ATP [cytosol] + H2O [cytosol] + Nitrate [periplasm] -> ADP [cytosol] + H+ [cytosol] + Nitrate [cytosol] + Phosphate [cytosol] | several | 3.6.3.26 | WP_084333694.1 and WP_084333701.1 | -
Nitrate transport in via proton symport (periplasm) | H+ [periplasm] + Nitrate [periplasm] -> H+ [cytosol] + Nitrate [cytosol] | several | - | WP_084339690.1 | -
Oxaloacetate transport via proton symport 2 H  periplasm | 2 H+ [periplasm] + Oxaloacetate [periplasm] -> 2 H+ [cytosol] + Oxaloacetate [cytosol] | several | - | WP_084333840.1 | -
Phosphatidate transport via ABC system (n-C12:0, periplasm) | ATP [cytosol] + H2O [cytosol] + 1,2-didodecanoyl-sn-glycerol 3-phosphate [cytosol] -> ADP [cytosol] + H+ [cytosol] + Phosphate [cytosol] + 1,2-didodecanoyl-sn-glycerol 3-phosphate [periplasm] | several | - | WP_084333841.1 or WP_084338950.1 | -
Phosphatidate transport via ABC system (n-C14:0, periplasm) | ATP [cytosol] + H2O [cytosol] + 1,2-ditetradecanoyl-sn-glycerol 3-phosphate [cytosol] -> ADP [cytosol] + H+ [cytosol] + Phosphate [cytosol] + 1,2-ditetradecanoyl-sn-glycerol 3-phosphate [periplasm] | several | - | WP_084333841.1 or WP_084338950.1 | -
Phosphatidate transport via ABC system (n-C14:1, periplasm) | ATP [cytosol] + H2O [cytosol] + 1,2-ditetradec-7-enoyl-sn-glycerol 3-phosphate [cytosol] -> ADP [cytosol] + H+ [cytosol] + Phosphate [cytosol] + 1,2-ditetradec-7-enoyl-sn-glycerol 3-phosphate [periplasm] | several | - | WP_084333841.1 or WP_084338950.1 | -
Phosphatidate transport via ABC system (n-C16:0, periplasm) | ATP [cytosol] + H2O [cytosol] + 1,2-dihexadecanoyl-sn-glycerol 3-phosphate [cytosol] -> ADP [cytosol] + H+ [cytosol] + Phosphate [cytosol] + 1,2-dihexadecanoyl-sn-glycerol 3-phosphate [periplasm] | several | - | WP_084333841.1 or WP_084338950.1 | -
Phosphatidate transport via ABC system (n-C16:1, periplasm) | ATP [cytosol] + H2O [cytosol] + 1,2-dihexadec-9-enoyl-sn-glycerol 3-phosphate [cytosol] -> ADP [cytosol] + H+ [cytosol] + Phosphate [cytosol] + 1,2-dihexadec-9-enoyl-sn-glycerol 3-phosphate [periplasm] | several | - | WP_084333841.1 or WP_084338950.1 | -
Phosphatidate transport via ABC system (n-C18:0, periplasm) | ATP [cytosol] + H2O [cytosol] + 1,2-dioctadecanoyl-sn-glycerol 3-phosphate [cytosol] -> ADP [cytosol] + H+ [cytosol] + Phosphate [cytosol] + 1,2-dioctadecanoyl-sn-glycerol 3-phosphate [periplasm] | several | - | WP_084333841.1 or WP_084338950.1 | -
Phosphatidate transport via ABC system (n-C18:1, periplasm) | ATP [cytosol] + H2O [cytosol] + 1,2-dioctadec-11-enoyl-sn-glycerol 3-phosphate [cytosol] -> ADP [cytosol] + H+ [cytosol] + Phosphate [cytosol] + 1,2-dioctadec-11-enoyl-sn-glycerol 3-phosphate [periplasm] | several | - | WP_084333841.1 or WP_084338950.1 | -
Phosphatidylethanolamine transport via ABC system (n-C12:0, periplasm) | ATP [cytosol] + H2O [cytosol] + Phosphatidylethanolamine (didodecanoyl, n-C12:0) [cytosol] -> ADP [cytosol] + H+ [cytosol] + Phosphate [cytosol] + Phosphatidylethanolamine (didodecanoyl, n-C12:0) [periplasm] | several | - | WP_084332846.1 or WP_084333841.1 or WP_084338950.1 | -
Phosphatidylethanolamine transport via ABC system (n-C14:0, periplasm) | ATP [cytosol] + H2O [cytosol] + Phosphatidylethanolamine (ditetradecanoyl, n-C14:0) [cytosol] -> ADP [cytosol] + H+ [cytosol] + Phosphate [cytosol] + Phosphatidylethanolamine (ditetradecanoyl, n-C14:0) [periplasm] | several | - | WP_084333841.1 or WP_084338950.1 | -
Phosphatidylethanolamine transport via ABC system (n-C14:1, periplasm) | ATP [cytosol] + H2O [cytosol] + Phosphatidylethanolamine (ditetradec-7-enoyl, n-C14:1) [cytosol] -> ADP [cytosol] + H+ [cytosol] + Phosphate [cytosol] + Phosphatidylethanolamine (ditetradec-7-enoyl, n-C14:1) [periplasm] | several | - | WP_084333841.1 or WP_084338950.1 | -
Phosphatidylethanolamine transport via ABC system (n-C16:0, periplasm) | ATP [cytosol] + H2O [cytosol] + Phosphatidylethanolamine (dihexadecanoyl, n-C16:0) [cytosol] -> ADP [cytosol] + H+ [cytosol] + Phosphate [cytosol] + Phosphatidylethanolamine (dihexadecanoyl, n-C16:0) [periplasm] | several | - | WP_084332846.1 or WP_084333841.1 or WP_084338950.1 | -
Phosphatidylethanolamine transport via ABC system (n-C16:1, periplasm) | ATP [cytosol] + H2O [cytosol] + Phosphatidylethanolamine (dihexadec-9enoyl, n-C16:1) [cytosol] -> ADP [cytosol] + H+ [cytosol] + Phosphate [cytosol] + Phosphatidylethanolamine (dihexadec-9enoyl, n-C16:1) [periplasm] | several | - | WP_084332846.1 or WP_084333841.1 or WP_084338950.1 | -
Phosphatidylethanolamine transport via ABC system (n-C18:0, periplasm) | ATP [cytosol] + H2O [cytosol] + Phosphatidylethanolamine (dioctadecanoyl, n-C18:0) [cytosol] -> ADP [cytosol] + H+ [cytosol] + Phosphate [cytosol] + Phosphatidylethanolamine (dioctadecanoyl, n-C18:0) [periplasm] | several | - | WP_084332846.1 or WP_084333841.1 or WP_084338950.1 | -
Phosphatidylethanolamine transport via ABC system (n-C18:1, periplasm) | ATP [cytosol] + H2O [cytosol] + Phosphatidylethanolamine (dioctadec-11-enoyl, n-C18:1) [cytosol] -> ADP [cytosol] + H+ [cytosol] + Phosphate [cytosol] + Phosphatidylethanolamine (dioctadec-11-enoyl, n-C18:1) [periplasm] | several | - | WP_084332846.1 or WP_084333841.1 or WP_084338950.1 | -
Phosphatidylglycerol transport via ABC system (n-C12:0, periplasm) | ATP [cytosol] + H2O [cytosol] + Phosphatidylglycerol (didodecanoyl, n-C12:0) [cytosol] -> ADP [cytosol] + H+ [cytosol] + Phosphate [cytosol] + Phosphatidylglycerol (didodecanoyl, n-C12:0) [periplasm] | several | - | WP_084333841.1 or WP_084338950.1 | -
Phosphatidylglycerol transport via ABC system (n-C14:0, periplasm) | ATP [cytosol] + H2O [cytosol] + Phosphatidylglycerol (ditetradecanoyl, n-C14:0) [cytosol] -> ADP [cytosol] + H+ [cytosol] + Phosphate [cytosol] + Phosphatidylglycerol (ditetradecanoyl, n-C14:0) [periplasm] | several | - | WP_084333841.1 or WP_084338950.1 | -
Phosphatidylglycerol transport via ABC system (n-C14:1, periplasm) | ATP [cytosol] + H2O [cytosol] + Phosphatidylglycerol (ditetradec-7-enoyl, n-C14:1) [cytosol] -> ADP [cytosol] + H+ [cytosol] + Phosphate [cytosol] + Phosphatidylglycerol (ditetradec-7-enoyl, n-C14:1) [periplasm] | several | - | WP_084333841.1 or WP_084338950.1 | -
Phosphatidylglycerol transport via ABC system (n-C16:0, periplasm) | ATP [cytosol] + H2O [cytosol] + Phosphatidylglycerol (dihexadecanoyl, n-C16:0) [cytosol] -> ADP [cytosol] + H+ [cytosol] + Phosphate [cytosol] + Phosphatidylglycerol (dihexadecanoyl, n-C16:0) [periplasm] | several | - | WP_084333841.1 or WP_084338950.1 | -
Phosphatidylglycerol transport via ABC system (n-C16:1, periplasm) | ATP [cytosol] + H2O [cytosol] + Phosphatidylglycerol (dihexadec-9-enoyl, n-C16:1) [cytosol] -> ADP [cytosol] + H+ [cytosol] + Phosphate [cytosol] + Phosphatidylglycerol (dihexadec-9-enoyl, n-C16:1) [periplasm] | several | - | WP_084333841.1 or WP_084338950.1 | -
Phosphatidylglycerol transport via ABC system (n-C18:0, periplasm) | ATP [cytosol] + H2O [cytosol] + Phosphatidylglycerol (dioctadecanoyl, n-C18:0) [cytosol] -> ADP [cytosol] + H+ [cytosol] + Phosphate [cytosol] + Phosphatidylglycerol (dioctadecanoyl, n-C18:0) [periplasm] | several | - | WP_084333841.1 or WP_084338950.1 | -
Phosphatidylglycerol transport via ABC system (n-C18:1, periplasm) | ATP [cytosol] + H2O [cytosol] + Phosphatidylglycerol (dioctadec-11-enoyl, n-C18:1) [cytosol] -> ADP [cytosol] + H+ [cytosol] + Phosphate [cytosol] + Phosphatidylglycerol (dioctadec-11-enoyl, n-C18:1) [periplasm] | several | - | WP_084333841.1 or WP_084338950.1 | -
Phosphatidylglycerophosphate transport via ABC system (n-C12:0, periplasm) | ATP [cytosol] + H2O [cytosol] + Phosphatidylglycerophosphate (didodecanoyl, n-C12:0) [cytosol] -> ADP [cytosol] + H+ [cytosol] + Phosphate [cytosol] + Phosphatidylglycerophosphate (didodecanoyl, n-C12:0) [periplasm] | several | - | WP_084332846.1 or WP_084333841.1 or WP_084338950.1 | -
Phosphatidylglycerophosphate transport via ABC system (n-C16:0, periplasm) | ATP [cytosol] + H2O [cytosol] + Phosphatidylglycerophosphate (dihexadecanoyl, n-C16:0) [cytosol] -> ADP [cytosol] + H+ [cytosol] + Phosphate [cytosol] + Phosphatidylglycerophosphate (dihexadecanoyl, n-C16:0) [periplasm] | several | - | WP_084332846.1 or WP_084333841.1 or WP_084338950.1 | -
Phosphatidylglycerophosphate transport via ABC system (n-C16:1, periplasm) | ATP [cytosol] + H2O [cytosol] + Phosphatidylglycerophosphate (dihexadec-9-enoyl, n-C16:1) [cytosol] -> ADP [cytosol] + H+ [cytosol] + Phosphate [cytosol] + Phosphatidylglycerophosphate (dihexadec-9-enoyl, n-C16:1) [periplasm] | several | - | WP_084332846.1 or WP_084333841.1 or WP_084338950.1 | -
Phosphatidylglycerophosphate transport via ABC system (n-C18:0, periplasm) | ATP [cytosol] + H2O [cytosol] + Phosphatidylglycerophosphate (dioctadecanoyl, n-C18:0) [cytosol] -> ADP [cytosol] + H+ [cytosol] + Phosphate [cytosol] + Phosphatidylglycerophosphate (dioctadecanoyl, n-C18:0) [periplasm] | several | - | WP_084332846.1 or WP_084333841.1 or WP_084338950.1 | -
Phosphatidylglycerophosphate transport via ABC system (n-C18:1, periplasm) | ATP [cytosol] + H2O [cytosol] + Phosphatidylglycerophosphate (dioctadec-11-enoyl, n-C18:1) [cytosol] -> ADP [cytosol] + H+ [cytosol] + Phosphate [cytosol] + Phosphatidylglycerophosphate (dioctadec-11-enoyl, n-C18:1) [periplasm] | several | - | WP_084332846.1 or WP_084333841.1 or WP_084338950.1 | -
Phosphate transport in via three Na+ symporter (periplasm) | 3 Sodium [periplasm] + Phosphate [periplasm] -> 3 Sodium [cytosol] + Phosphate [cytosol] | several | - | WP_084338601.1 | -
H+/Propionate symporter (periplasm) | H+ [periplasm] + Propionate (n-C3:0) [periplasm] -> H+ [cytosol] + Propionate (n-C3:0) [cytosol] | several | - | WP_084336048.1 | -
Na+/Propionate symporter (periplasm) | Sodium [periplasm] + Propionate (n-C3:0) [periplasm] -> Sodium [cytosol] + Propionate (n-C3:0) [cytosol] | several | - | WP_084336048.1 or WP_084336364.1 | -
Propanol transport in via proton symport (periplasm) | H+ [periplasm] + 1-Propanol [periplasm] -> H+ [cytosol] + 1-Propanol [cytosol] | several | - | - | -
3-phenylpropionate transport via proton symport, reversible (periplasm) | H+ [periplasm] + Phenylpropanoate [periplasm] <-> H+ [cytosol] + Phenylpropanoate [cytosol] | several | - | WP_084339164.1 | -
L-proline transport via ABC system (periplasm) | ATP [cytosol] + H2O [cytosol] + L-Proline [periplasm] -> ADP [cytosol] + H+ [cytosol] + Phosphate [cytosol] + L-Proline [cytosol] | several | - | (WP_084332997.1 and WP_084336546.1) or (WP_084332987.1 and WP_084332989.1 and WP_084332997.1) or (WP_084336094.1 and WP_084336095.1 and WP_084336124.1) or (WP_084335667.1 and WP_084335668.1 and WP_084335669.1 and WP_084335670.1) | -
L-proline reversible transport via proton symport (periplasm) | H+ [periplasm] + L-Proline [periplasm] <-> H+ [cytosol] + L-Proline [cytosol] | several | - | - | -
L-Prolinylglycine (Pro-Gly) transport via ABC system (periplasm) | ATP [cytosol] + H2O [cytosol] + L-Prolinylglycine [periplasm] -> ADP [cytosol] + H+ [cytosol] + Phosphate [cytosol] + L-Prolinylglycine [cytosol] | several | - | WP_084336496.1 and WP_084336497.1 and WP_084336498.1 and WP_084336499.1 and WP_084336507.1 | -
Na+/Proline-L symporter (periplasm) | Sodium [periplasm] + L-Proline [periplasm] -> Sodium [cytosol] + L-Proline [cytosol] | several | - | WP_084336364.1 | -
Putrescine transport via ABC system (periplasm) | ATP [cytosol] + H2O [cytosol] + Putrescine [periplasm] -> ADP [cytosol] + H+ [cytosol] + Phosphate [cytosol] + Putrescine [cytosol] | several | 3.6.3.31 | WP_084336452.1 or (WP_084335926.1 and WP_084335927.1 and WP_084335928.1 and WP_084335930.1) or (WP_084335926.1 and WP_084335927.1 and WP_084335928.1 and WP_084335940.1) or (WP_084335964.1 and WP_084335965.1 and WP_084335966.1 and WP_084335967.1) | -
Pyruvate reversible transport via proton symport (periplasm) | H+ [periplasm] + Pyruvate [periplasm] <-> H+ [cytosol] + Pyruvate [cytosol] | several | - | WP_084336048.1 | -
Pyruvate transport via sodium symport | Sodium [periplasm] + Pyruvate [periplasm] -> Sodium [cytosol] + Pyruvate [cytosol] | several | - | WP_084336048.1 | -
T4HCINNM transport via diffusion  periplasm | Trans 4 Hydroxycinnamate [periplasm] <-> Trans 4 Hydroxycinnamate [cytosol] | several | - | - | -
D Tartrate facilitated transport periplasm | D-tartrate [periplasm] <-> D-tartrate [cytosol] | several | - | - | -
Taurine transport via ABC system (periplasm) | ATP [cytosol] + H2O [cytosol] + Taurine [periplasm] -> ADP [cytosol] + H+ [cytosol] + Phosphate [cytosol] + Taurine [cytosol] | several | 3.6.3.36 | (WP_084336450.1 and WP_084336451.1 and WP_084336452.1) or (WP_084339720.1 and WP_084339721.1 and WP_084339748.1) | -
UHBZ1t LPAREN pp RPAREN | H+ [periplasm] + 4-Hydroxybenzoate [periplasm] <-> 4-Hydroxybenzoate [cytosol] + H+ [cytosol] | several | - | WP_084337757.1 | -
L-valine transport via ABC system (periplasm) | ATP [cytosol] + H2O [cytosol] + L-Valine [periplasm] -> ADP [cytosol] + H+ [cytosol] + Phosphate [cytosol] + L-Valine [cytosol] | several | - | (WP_084335667.1 and WP_084335668.1 and WP_084335669.1 and WP_084335670.1) or (WP_084334201.1 and WP_084334203.1 and WP_084334205.1 and WP_084334207.1 and WP_084334209.1) or (WP_084338732.1 and WP_084338734.1 and WP_084338736.1 and WP_084338738.1 and WP_084338739.1) | -
L-valine reversible transport via proton symport (periplasm) | H+ [periplasm] + L-Valine [periplasm] <-> H+ [cytosol] + L-Valine [cytosol] | several | - | WP_084333823.1 | -
Xanthine transport in via proton symport (periplasm) | H+ [periplasm] + Xanthine [periplasm] -> H+ [cytosol] + Xanthine [cytosol] | several | - | WP_084334441.1 | -
L-arabinose transport via ABC system (periplasm) | ATP [cytosol] + H2O [cytosol] + L-Arabinose [periplasm] -> ADP [cytosol] + L-Arabinose [cytosol] + H+ [cytosol] + Phosphate [cytosol] | several | 3.6.3.17 | WP_084335355.1 and WP_084335356.1 and WP_084335548.1 | -
L-arabinose transport via proton symport (periplasm) | L-Arabinose [periplasm] + H+ [periplasm] <-> L-Arabinose [cytosol] + H+ [cytosol] | several | - | WP_084333932.1 | -
L-arabinose transport via proton antiport (periplasm) | L-Arabinose [cytosol] + H+ [periplasm] -> H+ [cytosol] + L-Arabinose [periplasm] | several | - | WP_084336015.1 | -
L-arginine transport via ABC system (periplasm) | ATP [cytosol] + H2O [cytosol] + L-Arginine [periplasm] -> ADP [cytosol] + L-Arginine [cytosol] + H+ [cytosol] + Phosphate [cytosol] | several | 3.6.3.21 | (WP_084333444.1 and WP_084338878.1) or (WP_084335667.1 and WP_084335668.1 and WP_084335669.1 and WP_084335670.1) or (WP_084339122.1 and WP_084339124.1 and WP_084339125.1 and WP_084339126.1) | -
Arginine/agmatine antiport (periplasm) | Agmatine [cytosol] + L-Arginine [periplasm] <-> L-Arginine [cytosol] + Agmatine [periplasm] | several | - | WP_084335686.1 | -
Arginine/ornithine antiporter (periplasm) | Ornithine [cytosol] + L-Arginine [periplasm] <-> L-Arginine [cytosol] + Ornithine [periplasm] | several | - | WP_084335822.1 | -
L-arginine transport out via proton antiport (cytoplasm to periplasm) | L-Arginine [cytosol] + H+ [periplasm] -> H+ [cytosol] + L-Arginine [periplasm] | several | - | WP_084335656.1 | -
Ornithine transport via ABC system (periplasm) | ATP [cytosol] + H2O [cytosol] + Ornithine [periplasm] -> ADP [cytosol] + H+ [cytosol] + Ornithine [cytosol] + Phosphate [cytosol] | several | 3.6.3.21 | WP_084339122.1 and WP_084339124.1 and WP_084339125.1 and WP_084339126.1 | -
L-cysteine uptake via ABC system (periplasm) | ATP [cytosol] + H2O [cytosol] + L-Cysteine [periplasm] -> ADP [cytosol] + L-Cysteine [cytosol] + H+ [cytosol] + Phosphate [cytosol] | several | 3.6.3.21 | WP_084339309.1 and WP_084339310.1 and WP_084339311.1 | -
L-cysteine export via facilitated transport | L-Cysteine [cytosol] -> L-Cysteine [periplasm] | several | - | WP_084339179.1 or WP_084339383.1 | -
D-arabinose transport via ABC system (periplasm) | ATP [cytosol] + H2O [cytosol] + D Arabinose [periplasm] -> ADP [cytosol] + H+ [cytosol] + Phosphate [cytosol] + D Arabinose [cytosol] | several | - | (WP_084335355.1 and WP_084335356.1 and WP_084335548.1) or (WP_084335355.1 and WP_084335356.1 and WP_084336032.1) | -
D-arabinose transport via proton antiport (periplasm) | H+ [periplasm] + D Arabinose [cytosol] -> H+ [cytosol] + D Arabinose [periplasm] | several | - | WP_084339436.1 | -
D-arabinose transport via proton symport (periplasm) | H+ [periplasm] + D Arabinose [periplasm] -> H+ [cytosol] + D Arabinose [cytosol] | several | - | WP_084335700.1 | -
Indole transport via proton symport, irreversible (periplasm) | H+ [cytosol] + Indole [cytosol] -> H+ [periplasm] + Indole [periplasm] | several | - | WP_084335386.1 or (WP_084335386.1 and WP_084335387.1) or (WP_084332835.1 and WP_084335386.1 and WP_084335387.1) | -
Indole transport via proton symport, reversible (periplasm) | H+ [periplasm] + Indole [periplasm] <-> H+ [cytosol] + Indole [cytosol] | several | - | - | -
Lactose transport via proton aniport (periplasm) | Lactose [cytosol] + H+ [periplasm] -> H+ [cytosol] + Lactose [periplasm] | several | - | WP_084336015.1 | -
Lactose transport via proton symport (periplasm) | H+ [periplasm] + Lactose [periplasm] <-> H+ [cytosol] + Lactose [cytosol] | several | - | - | -
L-lysine transport via ABC system (periplasm) | ATP [cytosol] + H2O [cytosol] + L-Lysine [periplasm] -> ADP [cytosol] + H+ [cytosol] + L-Lysine [cytosol] + Phosphate [cytosol] | several | 3.6.3.21 | (WP_084333444.1 and WP_084338878.1) or (WP_084335877.1 and WP_084335878.1 and WP_084335879.1 and WP_084335880.1) or (WP_084339122.1 and WP_084339124.1 and WP_084339125.1 and WP_084339126.1) | -
L-lysine transport out via proton antiport (cytoplasm to periplasm) | L-Lysine [cytosol] + H+ [periplasm] -> H+ [cytosol] + L-Lysine [periplasm] | several | - | WP_084335656.1 or WP_084336307.1 | -
Spermidine transport via ABC system (periplasm) | ATP [cytosol] + H2O [cytosol] + Spermidine [periplasm] -> ADP [cytosol] + H+ [cytosol] + Phosphate [cytosol] + Spermidine [cytosol] | several | 3.6.3.31 | WP_084335964.1 and WP_084335965.1 and WP_084335966.1 and WP_084335967.1 | -
Spermidine transport out via proton antiport (periplasm) | Spermidine [cytosol] + H+ [periplasm] -> H+ [cytosol] + Spermidine [periplasm] | several | - | WP_084332839.1 and WP_084334905.1 | -
L-threonine transport via ABC system (periplasm) | ATP [cytosol] + H2O [cytosol] + L-Threonine [periplasm] -> ADP [cytosol] + H+ [cytosol] + Phosphate [cytosol] + L-Threonine [cytosol] | several | - | WP_084334201.1 and WP_084334203.1 and WP_084334205.1 and WP_084334207.1 and WP_084334209.1 | -
L-threonine efflux transport via proton antiport (periplasm) | L-Threonine [cytosol] + H+ [periplasm] -> H+ [cytosol] + L-Threonine [periplasm] | several | - | WP_084333840.1 or WP_084335484.1 | -